# Caprolactam degradation - Vibrio diabolicus
KEGG pathway vdb00930
Organism: Vibrio diabolicus (Prokaryotes > Bacteria > other Gammaproteobacteria > Vibrio)
Derived from the reference map by orthology, which does not show that the pathway is active here.
Class: Metabolism > Xenobiotics biodegradation and metabolism

[Reactions]
* 5-Carboxy-2-pentenoyl-CoA => (3S)-3-Hydroxyadipyl-CoA. 5-Carboxy-2-pentenoyl-CoA + H2O <=> (3S)-3-Hydroxyadipyl-CoA (R06942, EC 4.2.1.17). Catalysed by 3-hydroxyacyl-CoA dehydrogenase / enoyl-CoA hydratase / 3-hydroxybutyryl-CoA epimerase: AL552_19620; 3-hydroxyacyl-CoA dehydrogenase / enoyl-CoA hydratase / 3-hydroxybutyryl-CoA epimerase / enoyl-CoA isomerase: fadB (AL552_24270).
* (3S)-3-Hydroxyadipyl-CoA => 3-Oxoadipyl-CoA. (3S)-3-Hydroxyadipyl-CoA + NAD+ <=> 3-Oxoadipyl-CoA + NADH + H+ (R06941, EC 1.1.1.35). Catalysed by 3-hydroxyacyl-CoA dehydrogenase / enoyl-CoA hydratase / 3-hydroxybutyryl-CoA epimerase: AL552_19620; 3-hydroxyacyl-CoA dehydrogenase / enoyl-CoA hydratase / 3-hydroxybutyryl-CoA epimerase / enoyl-CoA isomerase: fadB.
